KDO(2)-lipid A biosynthesis in Erythrobacter mangrovi

Class: Glycolipid biosynthesis. Proteins placed by automatic annotation (unreviewed entries).

Other members. Genes: acpP (HQR01_07570, A0A7D3XBK1)
